A KEGG organism pathway
Organism: Gordonia polyisoprenivorans (Prokaryotes > Bacteria > Actinomycetota > Gordonia)
Projected from a reference pathway through KEGG orthologs, so not all of it need apply to this organism.

Genes:
* secY (GPOL_c35410): preprotein translocase, SecY subunit SecY [K03076]
* GPOL_c11880: putative preprotein translocase, SecE subunit [K03073]
* secG (GPOL_c22770): preprotein translocase, SecG subunit SecG [K03075]
* secD (GPOL_c22090): protein-export membrane protein SecD [K03072]
* secF (GPOL_c22100): protein-export membrane protein SecF [K03074]
* GPOL_c22080: preprotein translocase, YajC subunit [K03210]
* GPOL_c50270: putative inner membrane protein [K03217]
* secA (GPOL_174p00700): DEAD domain-containing protein SecA [K03070; EC 7.4.2.8]
* secA (GPOL_c34920): preprotein translocase, SecA subunit SecA [K03070; EC 7.4.2.8]
* ffh (GPOL_c19850): signal recognition particle protein [K03106; EC 3.6.5.4]
* ftsY (GPOL_c19810): signal recognition particle-docking protein FtsY [K03110]
* GPOL_c28010: putative anion-transporting ATPase [K01551; EC 7.3.2.7, 7.3.-.-]
* tatA (GPOL_c24020): Sec-independent protein translocase protein TatA [K03116]
* tatB (GPOL_c17500): sec-independent protein translocase protein TatB [K03117]
* tatC (GPOL_c24030): Sec-independent protein translocase protein TatC [K03118]
* lepB (GPOL_c19950): signal peptidase I [K03100; EC 3.4.21.89]
* lspA (GPOL_c27540): lipoprotein signal peptidase LspA [K03101; EC 3.4.23.36]
* GPOL_c16310: putative signal peptidase [K13280; EC 3.4.21.89]

The pathway described above: Protein export - Gordonia polyisoprenivorans
KEGG pathway gpo03060
Class: Genetic Information Processing > Folding, sorting and degradation
